Vesicle trafficking > post-Golgi trafficking > clathrin coated vesicle (CCV) machinery > AP-2 cargo adaptor complex > small subunit sigma (AP2S)
Zostera marina, MapMan bin assignment (PLAZA 5.0)

Identifier: 22.3.1.3.4
Parent bin: Vesicle trafficking > post-Golgi trafficking > clathrin coated vesicle (CCV) machinery > AP-2 cargo adaptor complex

Genes assigned to this bin (1):
- Zosma01g26450
